Molybdopterin biosynthesis in Musa balbisiana

Class: Cofactor biosynthesis. Proteins placed by automatic annotation (unreviewed entries).

Member: molybdopterin synthase (EC 2.8.1.12). Genes: C4D60_Mb08t24980 (A0A4S8K6C5)
  2 [molybdopterin-synthase sulfur-carrier protein]-C-terminal-Gly-aminoethanethioate + cyclic pyranopterin phosphate + H2O = molybdopterin + 2 [molybdopterin-synthase sulfur-carrier protein]-C-terminal Gly-Gly + 2 H(+) [RHEA:26333]
Member: molybdopterin molybdotransferase (EC 2.10.1.1); molybdopterin adenylyltransferase (EC 2.7.7.75). Genes: C4D60_Mb11t13240 (A0A4V4H5H2)
  adenylyl-molybdopterin + molybdate = Mo-molybdopterin + AMP + H(+) [RHEA:35047]
  molybdopterin + ATP + H(+) = adenylyl-molybdopterin + diphosphate [RHEA:31331]
Member: molybdopterin-synthase adenylyltransferase (EC 2.7.7.80); molybdopterin synthase sulfurtransferase (EC 2.8.1.11). Genes: MOCS3 (C4D60_Mb09t01730, A0A4S8IEN0)
  [molybdopterin-synthase sulfur-carrier protein]-C-terminal Gly-Gly + ATP + H(+) = [molybdopterin-synthase sulfur-carrier protein]-C-terminal Gly-Gly-AMP + diphosphate [RHEA:43616]
  [molybdopterin-synthase sulfur-carrier protein]-C-terminal Gly-Gly-AMP + S-sulfanyl-L-cysteinyl-[cysteine desulfurase] + AH2 = [molybdopterin-synthase sulfur-carrier protein]-C-terminal-Gly-aminoethanethioate + L-cysteinyl-[cysteine desulfurase] + A + AMP + 2 H(+) [RHEA:48612]
Member: cyclic pyranopterin monophosphate synthase (EC 4.6.1.17). Genes: C4D60_Mb03t03090 (A0A4V6T4B5)
  (8S)-3',8-cyclo-7,8-dihydroguanosine 5'-triphosphate = cyclic pyranopterin phosphate + diphosphate [RHEA:49580]
Member: cyclic pyranopterin monophosphate synthase (EC 4.6.1.17); GTP 3',8-cyclase (EC 4.1.99.22). Genes: C4D60_Mb01t22490 (A0A4S8JPB9)
  (8S)-3',8-cyclo-7,8-dihydroguanosine 5'-triphosphate = cyclic pyranopterin phosphate + diphosphate [RHEA:49580]
  GTP + AH2 + S-adenosyl-L-methionine = (8S)-3',8-cyclo-7,8-dihydroguanosine 5'-triphosphate + 5'-deoxyadenosine + L-methionine + A + H(+) [RHEA:49576]
Other members. Genes: C4D60_Mb08t29270 (A0A4S8K7D7)
